Clusters of the STRING functional association network
Organism: Vigna angularis

Methylesterase/Alpha-hydroxynitrile lyase, and Ascorbate oxidase homologue, third cupredoxin domain: A0A0L9T4V5, A0A0L9TG59, A0A0L9TGJ8, A0A0L9THF1, A0A0L9TNN4, A0A0L9UQP5, A0A0L9UR58, A0A0L9URB5, A0A0L9V1Q9, A0A0L9V601, A0A0L9V7Y4
Methyl jasmonate esterase activity, and Ascorbate oxidase homologue, first cupredoxin domain: A0A0L9TG59, A0A0L9THF1, A0A0L9TNN4, A0A0L9UQP5, A0A0L9URB5
Laccase, first cupredoxin domain: A0A0L9U6F4, A0A0L9UVT3, A0A0L9UYJ4, A0A0L9VC34, A0A0L9VPJ6
Copper ion transport, and Antimicrobial peptides: A0A0L9T5I2, A0A0L9TAV6, A0A0L9TBB8, A0A0L9TEJ1, A0A0L9THT2, A0A0L9TIM2, A0A0L9TJN7, A0A0L9TL74, A0A0L9TLK0, A0A0L9TLW0, A0A0L9TY63, A0A0L9TZ36, A0A0L9U8Q0, A0A0L9UE36, A0A0L9UHT8, A0A0L9ULL7, A0A0L9UNB9, A0A0L9UP84, A0A0L9UQA2, A0A0L9UQP7, A0A0L9UTB4, A0A0L9UUR4, A0A0L9UZJ0, A0A0L9VCZ5, A0A0L9VEB9, A0A0L9VEI3, A0A0L9VPW1, A0A0L9VTX6
P-type monovalent copper transporter activity, and Antimicrobial peptides: A0A0L9TAV6, A0A0L9TEJ1, A0A0L9TIM2, A0A0L9TJN7, A0A0L9TL74, A0A0L9TLK0, A0A0L9TY63, A0A0L9TZ36, A0A0L9UE36, A0A0L9UNB9, A0A0L9UP84, A0A0L9UQA2, A0A0L9UQP7, A0A0L9UTB4, A0A0L9UUR4, A0A0L9VCZ5, A0A0L9VEB9, A0A0L9VEI3, A0A0L9VPW1, A0A0L9VTX6
Mixed, incl. P-type monovalent copper transporter activity, and P-type zinc transporter activity: A0A0L9TEJ1, A0A0L9TJN7, A0A0L9TL74, A0A0L9TLK0, A0A0L9TZ36, A0A0L9UE36, A0A0L9UP84, A0A0L9UQA2, A0A0L9VEB9, A0A0L9VEI3, A0A0L9VTX6
Copper chaperone activity, and P-type zinc transporter activity: A0A0L9TEJ1, A0A0L9TL74, A0A0L9TLK0, A0A0L9TZ36, A0A0L9VEI3
Mixed, incl. Domain of unknown function DUF4050, and Heavy metal-associated domain, copper ion-binding: A0A0L9TAV6, A0A0L9TY63, A0A0L9UNB9, A0A0L9VCZ5, A0A0L9VPW1
P-type divalent copper transporter activity, and Somatic cell DNA recombination: A0A0L9THT2, A0A0L9TLW0, A0A0L9UHT8, A0A0L9ULL7, A0A0L9UZJ0
Mixed, incl. Protein ENHANCED DISEASE RESISTANCE 2-like, and Cytochrome C biogenesis protein transmembrane region: A0A0L9T910, A0A0L9TAU2, A0A0L9TC24, A0A0L9TDY1, A0A0L9TN82, A0A0L9TNB2, A0A0L9TTT0, A0A0L9U2R8, A0A0L9UHB7, A0A0L9UHH9, A0A0L9UJL7, A0A0L9USK7, A0A0L9V1Z7, A0A0L9V7A1, A0A0L9V8M5, A0A0L9VET0, A0A0L9VHG3, A0A0L9VKM5, A0A0L9VLN2, A0A0L9VMH4, A0A0L9VNL9
Mixed, incl. Protein ENHANCED DISEASE RESISTANCE 2-like, and Cytochrome C biogenesis protein transmembrane region: A0A0L9TN82, A0A0L9TTT0, A0A0L9U2R8, A0A0L9UHB7, A0A0L9UHH9, A0A0L9V1Z7, A0A0L9V7A1, A0A0L9V8M5, A0A0L9VET0, A0A0L9VLN2, A0A0L9VMH4, A0A0L9VNL9
Mixed, incl. Cytochrome C biogenesis protein transmembrane region , and BTB/POZ domain-containing protein: A0A0L9TN82, A0A0L9TTT0, A0A0L9UHH9, A0A0L9V8M5, A0A0L9VET0, A0A0L9VLN2
Protein ENHANCED DISEASE RESISTANCE 2-like, and Prenylcysteine methylesterase activity: A0A0L9U2R8, A0A0L9UHB7, A0A0L9V1Z7, A0A0L9V7A1, A0A0L9VMH4, A0A0L9VNL9
Mixed, incl. Purple acid phosphatase-like, and Plant protein 1589 of unknown function (A_thal_3526): A0A0L9T910, A0A0L9TC24, A0A0L9TDY1, A0A0L9TNB2, A0A0L9UJL7, A0A0L9USK7, A0A0L9VKM5
Transition metal ion transmembrane transporter activity, and Cation efflux protein: A0A0L9T6K5, A0A0L9T6L4, A0A0L9T7I1, A0A0L9T8T0, A0A0L9TAF1, A0A0L9TAU9, A0A0L9TC84, A0A0L9TCS7, A0A0L9TFY1, A0A0L9TGT3, A0A0L9TH02, A0A0L9THH1, A0A0L9THQ0, A0A0L9TJK4, A0A0L9TLB8, A0A0L9TMA0, A0A0L9TMJ7, A0A0L9TNR8, A0A0L9TPI1, A0A0L9TQK2, A0A0L9TQR1, A0A0L9TTG9, A0A0L9U1P4, A0A0L9U2D9, A0A0L9U340, A0A0L9U3M2, A0A0L9U472, A0A0L9U7P4, A0A0L9U8U1, A0A0L9U8V4, A0A0L9UFP5, A0A0L9UGH1, A0A0L9UH65, A0A0L9UIK6, A0A0L9UJA1, A0A0L9UJF8, A0A0L9UJJ3, A0A0L9UN28, A0A0L9UP78, A0A0L9UQI3, A0A0L9UQK9, A0A0L9UTS1, A0A0L9UW95, A0A0L9V1E0, A0A0L9V7Z5, A0A0L9V973, A0A0L9VBM3, A0A0L9VCT3, A0A0L9VDN3, A0A0L9VEU3, A0A0L9VHZ9, A0A0L9VQ80, A0A0L9VQI3, A0A0L9VRM1, A0A0L9VV34
Cation efflux protein, and Zinc/iron permease: A0A0L9T6L4, A0A0L9T7I1, A0A0L9T8T0, A0A0L9TC84, A0A0L9TFY1, A0A0L9THQ0, A0A0L9TJK4, A0A0L9TLB8, A0A0L9TMA0, A0A0L9TMJ7, A0A0L9TNR8, A0A0L9TPI1, A0A0L9TQR1, A0A0L9U1P4, A0A0L9U2D9, A0A0L9U3M2, A0A0L9U7P4, A0A0L9UFP5, A0A0L9UH65, A0A0L9UIK6, A0A0L9UJJ3, A0A0L9UN28, A0A0L9UP78, A0A0L9UQI3, A0A0L9UQK9, A0A0L9UTS1, A0A0L9UW95, A0A0L9V1E0, A0A0L9V7Z5, A0A0L9VBM3, A0A0L9VCT3, A0A0L9VQI3, A0A0L9VRM1, A0A0L9VV34
Cation efflux protein, and Zinc/iron permease: A0A0L9T6L4, A0A0L9T7I1, A0A0L9T8T0, A0A0L9TC84, A0A0L9TLB8, A0A0L9TMJ7, A0A0L9TNR8, A0A0L9U1P4, A0A0L9U2D9, A0A0L9U3M2, A0A0L9U7P4, A0A0L9UIK6, A0A0L9UN28, A0A0L9UP78, A0A0L9UQK9, A0A0L9UTS1, A0A0L9UW95, A0A0L9V7Z5, A0A0L9VBM3, A0A0L9VCT3, A0A0L9VQI3, A0A0L9VRM1, A0A0L9VV34
Cation efflux protein, and CGLD27-like: A0A0L9T6L4, A0A0L9T7I1, A0A0L9TLB8, A0A0L9U1P4, A0A0L9U7P4, A0A0L9UP78, A0A0L9UQK9, A0A0L9UW95, A0A0L9VCT3, A0A0L9VQI3, A0A0L9VRM1
Zinc efflux and compartmentalization by the SLC30 family, and Cation efflux protein: A0A0L9T6L4, A0A0L9T7I1, A0A0L9TLB8, A0A0L9U1P4, A0A0L9U7P4, A0A0L9VRM1
Sporulation-specific protein 22/ZIP4, and Zinc/iron permease: A0A0L9TC84, A0A0L9TNR8, A0A0L9U2D9, A0A0L9U3M2, A0A0L9UN28
NRAMP family, and VIT family: A0A0L9TFY1, A0A0L9TJK4, A0A0L9TMA0, A0A0L9UFP5, A0A0L9UH65
Mixed, incl. Nicotianamine synthase, and Ferric-chelate reductase (NADH) activity: A0A0L9T6K5, A0A0L9TAU9, A0A0L9TCS7, A0A0L9THH1, A0A0L9TQK2, A0A0L9TTG9, A0A0L9U340, A0A0L9U472, A0A0L9U8U1, A0A0L9U8V4, A0A0L9UGH1, A0A0L9UJA1, A0A0L9UJF8, A0A0L9V973, A0A0L9VDN3, A0A0L9VEU3, A0A0L9VHZ9, A0A0L9VQ80
Mixed, incl. Nicotianamine synthase, and Ferric-chelate reductase (NADH) activity: A0A0L9TCS7, A0A0L9TQK2, A0A0L9U340, A0A0L9U472, A0A0L9U8U1, A0A0L9U8V4, A0A0L9UJA1, A0A0L9UJF8, A0A0L9V973, A0A0L9VDN3, A0A0L9VQ80
Nicotianamine synthase, and Ferric-chelate reductase (NADH) activity: A0A0L9TQK2, A0A0L9U472, A0A0L9U8U1, A0A0L9U8V4, A0A0L9UJF8, A0A0L9VDN3
Ferric-chelate reductase (NADH) activity, and Phenol-containing compound catabolic process: A0A0L9TCS7, A0A0L9U340, A0A0L9UJA1, A0A0L9V973, A0A0L9VQ80
VIT family, and Mitochondrion distribution: A0A0L9T5Y3, A0A0L9T8E0, A0A0L9T931, A0A0L9TGB5, A0A0L9TL26, A0A0L9TLC8, A0A0L9TMU8, A0A0L9TVQ1, A0A0L9TZF0, A0A0L9U440, A0A0L9UB18, A0A0L9UQN7, A0A0L9URT5, A0A0L9UX59
VIT family, and Cytochrome c: A0A0L9T8E0, A0A0L9T931, A0A0L9TL26, A0A0L9TMU8, A0A0L9TVQ1, A0A0L9UB18
Mixed, incl. E3 ubiquitin ligase RBR family, and PPPDE peptidase domain: A0A0L9TAR2, A0A0L9TCC5, A0A0L9TJ45, A0A0L9TM44, A0A0L9TPB5, A0A0L9TQ59, A0A0L9TR83, A0A0L9TRV1, A0A0L9TTC0, A0A0L9TUB1, A0A0L9TVB8, A0A0L9TXH5, A0A0L9U129, A0A0L9U1F4, A0A0L9U1J1, A0A0L9U753, A0A0L9U798, A0A0L9UCP0, A0A0L9UDB1, A0A0L9UEB7, A0A0L9UGE3, A0A0L9UGY0, A0A0L9UH14, A0A0L9UI17, A0A0L9UM54, A0A0L9UMM9, A0A0L9UNK9, A0A0L9UQ19, A0A0L9UR26, A0A0L9URP0, A0A0L9URQ5, A0A0L9US19, A0A0L9UUB3, A0A0L9UVN7, A0A0L9UW19, A0A0L9V2F3, A0A0L9V2J4, A0A0L9V6D8, A0A0L9V701, A0A0L9V717, A0A0L9V731, A0A0L9V872, A0A0L9VAD7, A0A0L9VBR7, A0A0L9VBZ5, A0A0L9VCD3, A0A0L9VCR8, A0A0L9VDM4, A0A0L9VDX0, A0A0L9VI58, A0A0L9VJC0, A0A0L9VKH0, A0A0L9VPN0, A0A0L9VPY9, A0A0L9VQ53, A0A0L9VSQ7, A0A0L9VT13
Mixed, incl. E3 ubiquitin ligase RBR family, and Putative GTP-ase activating proteins for the small GTPase, ARF: A0A0L9TAR2, A0A0L9TCC5, A0A0L9TJ45, A0A0L9TM44, A0A0L9TRV1, A0A0L9TXH5, A0A0L9U1F4, A0A0L9U1J1, A0A0L9U753, A0A0L9U798, A0A0L9UDB1, A0A0L9UEB7, A0A0L9UI17, A0A0L9UM54, A0A0L9UNK9, A0A0L9UR26, A0A0L9URQ5, A0A0L9US19, A0A0L9UW19, A0A0L9V2F3, A0A0L9V6D8, A0A0L9V717, A0A0L9V731, A0A0L9V872, A0A0L9VAD7, A0A0L9VCD3, A0A0L9VCR8, A0A0L9VDM4, A0A0L9VDX0, A0A0L9VI58, A0A0L9VKH0, A0A0L9VPN0, A0A0L9VPY9, A0A0L9VQ53, A0A0L9VSQ7
E3 ubiquitin ligase RBR family, and Regulation of proteasomal ubiquitin-dependent protein catabolic process: A0A0L9TM44, A0A0L9TXH5, A0A0L9U1F4, A0A0L9U753, A0A0L9UNK9, A0A0L9URQ5, A0A0L9US19, A0A0L9UW19, A0A0L9V6D8, A0A0L9V717, A0A0L9V731, A0A0L9V872, A0A0L9VAD7, A0A0L9VCD3, A0A0L9VDM4, A0A0L9VDX0, A0A0L9VKH0, A0A0L9VPN0, A0A0L9VPY9, A0A0L9VQ53
E3 ubiquitin ligase RBR family, and Regulation of proteasomal ubiquitin-dependent protein catabolic process: A0A0L9U1F4, A0A0L9U753, A0A0L9UNK9, A0A0L9V717, A0A0L9V731, A0A0L9V872, A0A0L9VAD7, A0A0L9VCD3, A0A0L9VDM4, A0A0L9VKH0, A0A0L9VPN0, A0A0L9VPY9, A0A0L9VQ53
In Between Ring fingers, and Ariadne domain: A0A0L9U1F4, A0A0L9UNK9, A0A0L9V717, A0A0L9VAD7, A0A0L9VCD3, A0A0L9VPN0, A0A0L9VPY9
Mixed, incl. RWD domain, and Exon-exon junction complex: A0A0L9TM44, A0A0L9URQ5, A0A0L9US19, A0A0L9UW19, A0A0L9V6D8
Putative GTP-ase activating proteins for the small GTPase, ARF, and FYVE zinc finger: A0A0L9TAR2, A0A0L9TCC5, A0A0L9TJ45, A0A0L9TRV1, A0A0L9U1J1, A0A0L9U798, A0A0L9UDB1, A0A0L9UEB7, A0A0L9UI17, A0A0L9UM54, A0A0L9UR26, A0A0L9V2F3, A0A0L9VCR8, A0A0L9VI58, A0A0L9VSQ7
Putative GTP-ase activating proteins for the small GTPase, ARF, and FYVE zinc finger: A0A0L9TCC5, A0A0L9TJ45, A0A0L9TRV1, A0A0L9UEB7, A0A0L9UI17, A0A0L9V2F3, A0A0L9VCR8, A0A0L9VSQ7
Mixed, incl. Protein ufmylation, and PPPDE peptidase domain: A0A0L9TPB5, A0A0L9TQ59, A0A0L9TR83, A0A0L9TTC0, A0A0L9TUB1, A0A0L9TVB8, A0A0L9U129, A0A0L9UCP0, A0A0L9UGE3, A0A0L9UGY0, A0A0L9UH14, A0A0L9UMM9, A0A0L9UQ19, A0A0L9URP0, A0A0L9UUB3, A0A0L9UVN7, A0A0L9V2J4, A0A0L9V701, A0A0L9VBR7, A0A0L9VBZ5, A0A0L9VJC0, A0A0L9VT13
Protein ufmylation, and PPPDE peptidase domain: A0A0L9TQ59, A0A0L9TR83, A0A0L9TTC0, A0A0L9TVB8, A0A0L9UCP0, A0A0L9UGE3, A0A0L9UGY0, A0A0L9UMM9, A0A0L9UUB3, A0A0L9V701, A0A0L9VBR7
Protein ufmylation: A0A0L9TR83, A0A0L9TVB8, A0A0L9UGE3, A0A0L9UGY0, A0A0L9UMM9, A0A0L9V701
Clp protease, and Clp ATPase, C-terminal: A0A0L9TDG0, A0A0L9TQU4, A0A0L9TR27, A0A0L9TY38, A0A0L9TYJ1, A0A0L9TZ89, A0A0L9U055, A0A0L9U212, A0A0L9UDV7, A0A0L9UFK5, A0A0L9ULF2, A0A0L9UQ96, A0A0L9URN2, A0A0L9V7G9, A0A0L9V7V3, A0A0L9VD22, A0A0L9VI45, A0A0L9VIG6, A0A0L9VPA0, ClpP
Mixed, incl. Negative regulation of plant-type hypersensitive response, and PPPDE peptidase domain: A0A0L9TPB5, A0A0L9TUB1, A0A0L9U129, A0A0L9UQ19, A0A0L9URP0, A0A0L9UVN7, A0A0L9V2J4, A0A0L9VBZ5, A0A0L9VJC0, A0A0L9VT13
